L-histidine biosynthesis in Aedoeadaptatus ivorii

Class: Amino-acid biosynthesis. Proteins placed by automatic annotation (unreviewed entries).

Sub-pathway: L-histidine from 5-phospho-alpha-D-ribose 1-diphosphate
Step 8 of 9: histidinol-phosphatase (EC 3.1.3.15). Genes: NCTC13079_01413 (A0A448V341)
  L-histidinol phosphate + H2O = L-histidinol + phosphate [RHEA:14465]
